Organism: Phytophthora fragariae. Proteins placed by automatic annotation (unreviewed entries).

Member: cytochrome-c oxidase (EC 7.1.1.9). Genes: A5X9F0
  4 Fe(II)-[cytochrome c] + O2 + 8 H(+)(in) = 4 Fe(III)-[cytochrome c] + 2 H2O + 4 H(+)(out) [RHEA:11436]

Pathway: oxidative phosphorylation (energy metabolism) in Phytophthora fragariae.
